# RNA processing > mRNA silencing > miRNA pathway > miRNA biogenesis > regulatory protein (RCF3) of HYL1-phosphorylation

Organism: Marchantia polymorpha
Source: MapMan bin assignment (MapMan store resource 538)

Genes assigned to this bin (1):
- mapoly0022s0041

Identifier: 16.5.2.1.4
Parent bin: RNA processing > mRNA silencing > miRNA pathway > miRNA biogenesis
